A KEGG organism pathway
Organism: Pyrococcus sp. ST04 (Prokaryotes > Archaea > Methanobacteriota > Pyrococcus)
Genes are placed on KEGG's reference pathway by orthology. The organism may not use every step.

Interactions and regulation (reference wiring, genes placed by orthology):
* Key: -> activation, -| inhibition, => induced expression, =| repressed expression, --- binding, -+- dissociation, ..> indirect effect, -/- lost interaction, ... state change.
* Py04_1090 [MMAB] -> Cob(II)alamin (binding/association)
* Cobamide coenzyme --- Py04_0198 [MMAA]

Genes:
* Py04_1090: cobalamin adenosyltransferase [K00798; EC 2.5.1.17]
* Py04_0198: lysine arginine ornithine transport system kinase [K07588; EC 3.6.5.-]

Name of this pathway: Cobalamin transport and metabolism - Pyrococcus sp. ST04
KEGG pathway pys04980
Class: Organismal Systems > Digestive system
